DAD1
Organism: Homo sapiens
Evidence: text mining, prediction, high-throughput screens or automatic expansion of pathway diagrams; not curated as such by hand
Identifier: P61803
Protein name: Dolichyl-diphosphooligosaccharide--protein glycosyltransferase subunit DAD1

Text-mined or predicted regulation:
1. RUNX1 (Runt-related transcription factor 1) regulates transcription of DAD1 [PAZAR, DoRothEA confidence D; PMID 20019798]
2. TP53 (Cellular tumor antigen p53) induces transcription of DAD1 [ExTRI; PMID 18487508]
3. Transcription factors without a cited paper, each regulates transcription of DAD1: ATF3, HSF1, NRF1, SIN3A, SREBF1, ZNF274 [ENCODE-proximal]; CEBPA, ESR1, FOXA1, FOXP1, GATA2, GATA3, HNF4A, STAT1, TAL1, TFAP2C [PAZAR, DoRothEA confidence D]; CTCF [ENCODE-distal, PAZAR, DoRothEA confidence D]; KMT2A, STAT5B [ReMap, DoRothEA confidence D]; RAD21, REST [ENCODE-distal]